Pyridoxine 5'-phosphate biosynthesis in Citrifermentans bremense

Class: Cofactor biosynthesis. Proteins placed by automatic annotation (unreviewed entries).

Sub-pathway: pyridoxine 5'-phosphate from D-erythrose 4-phosphate
Step 4 of 5: 4-hydroxythreonine-4-phosphate dehydrogenase (EC 1.1.1.262). Genes: pdxA (GEOBRER4_00700, A0A6S6LX34), pdxA (GEOBRER4_n0073, A0A7R7FSW0)
  4-(phosphooxy)-L-threonine + NAD(+) = 3-amino-2-oxopropyl phosphate + CO2 + NADH [RHEA:32275]
Step 5 of 5: pyridoxine 5'-phosphate synthase (EC 2.6.99.2). Genes: pdxJ (GEOBRER4_n1694, A0A6S6M008)
  3-amino-2-oxopropyl phosphate + 1-deoxy-D-xylulose 5-phosphate = pyridoxine 5'-phosphate + phosphate + 2 H2O + H(+) [RHEA:15265]
